Nitrogen metabolism in Salmonella enterica subsp enterica serovar Agona str 01 O 05
Subsystem of AGORA2 Salmonella enterica subsp enterica serovar Agona str 01 O 05, a genome-scale metabolic model of Salmonella enterica subsp enterica serovar Agona str 01 O 05, version 2.01. It holds 5 reactions and 5 genes.

1. NADH:hydroxylamine oxidoreductase (HAMNOR)
   H2O + NAD+ + Ammonium <-> 2 H+ + Hydroxylamine + NADH  (cytosol)
   Genes: WP_000458785.1 or SA01_RS22530

2. nitric oxide dioxygenase (NODOx), EC 1.14.12.17
   NADH + 2 Nitric oxide + 2 O2 -> H+ + NAD+ + 2 Nitrate  (cytosol)
   Genes: SA01_RS11710
   MetaNetX MNXR3849

3. nitrate reductase NADPH (NTRARy), EC 1.7.1.3
   H+ + NADPH + Nitrate -> H2O + NADP+ + Nitrite  (cytosol)
   Genes: SA01_RS08910
   MetaNetX MNXR6576

4. nitric oxide dioxygenase (NODOy), EC 1.14.12.17
   NADPH + 2 Nitric oxide + 2 O2 -> H+ + NADP+ + 2 Nitrate  (cytosol)
   Genes: SA01_RS11710
   MetaNetX MNXR3850

5. Ureidoglycolate hydrolase (UGLYCH), EC 3.5.3.19
   H2O + 2 H+ + (-)-Ureidoglycolate -> CO2 + glyoxylate + 2 Ammonium  (cytosol)
   Genes: SA01_RS16145
   MetaNetX MNXR84388